# Photosynthesis > photophosphorylation > chlororespiration > NADH dehydrogenase-like (NDH) complex > subcomplex B > component PnsB2/NDF2

Organism: Asparagus officinalis
Source: MapMan bin assignment (PLAZA 5.0)

Genes assigned to this bin (1):
- evm.TU.AsparagusV1_05.1793.V1.1

Identifier: 1.1.8.1.3.2
Parent bin: Photosynthesis > photophosphorylation > chlororespiration > NADH dehydrogenase-like (NDH) complex > subcomplex B
